A KEGG organism pathway
Organism: Epargyreus clarus (Eukaryotes > Animals > Insects > Lepidoptera)
Projected from a reference pathway through KEGG orthologs, so not all of it need apply to this organism.
Only part of this genome's gene assignments is listed here.

Reactions:
  Thiamin monophosphate => Thiamine. Thiamin monophosphate + H2O <=> Thiamine + Orthophosphate (R02135, EC 3.1.3.1). Catalysed by alkaline phosphatase: 140757604.
  Thiamine => Thiamin diphosphate. ATP + Thiamine <=> AMP + Thiamin diphosphate (R00619, EC 2.7.6.2). Catalysed by thiamine pyrophosphokinase: 140750170.
  Thiamin diphosphate => Thiamin monophosphate. Thiamin diphosphate + H2O <=> Thiamin monophosphate + Orthophosphate (R00615, EC 3.6.1.15). Catalysed by nucleoside-triphosphatase: 140744517.
  [Enzyme]-cysteine + L-Cysteine => [Enzyme]-S-sulfanylcysteine. [Enzyme]-cysteine + L-Cysteine <=> [Enzyme]-S-sulfanylcysteine + L-Alanine (R07460, EC 2.8.1.7). Catalysed by cysteine desulfurase: Nfs1 (140747949).

This pathway is Thiamine metabolism - Epargyreus clarus.
KEGG pathway eclr00730
Class: Metabolism > Metabolism of cofactors and vitamins
